Pathway: Caffeine metabolism - Struthio camelus australis (South African ostrich)
KEGG pathway scam00232
Organism: Struthio camelus australis (South African ostrich) (Eukaryotes > Animals > Birds > Palaeognathae)
Derived from the reference map by orthology, which does not show that the pathway is active here.
Class: Metabolism > Biosynthesis of other secondary metabolites

Reactions:
* 1-Methylxanthine => 1-Methyluric acid. 1-Methylxanthine + H2O + Oxygen <=> 1-Methyluric acid + Hydrogen peroxide (R07942, EC 1.17.3.2). Catalysed by xanthine dehydrogenase/oxidase: XDH (104151401).
* 1,3,7-Trimethyluric acid => 3,6,8-Trimethylallantoin. 1,3,7-Trimethyluric acid + Oxygen + 2 H2O <=> 3,6,8-Trimethylallantoin + CO2 + Hydrogen peroxide (R07981, EC 1.7.3.3). Catalysed by urate oxidase: 104143000.
* 1,7-Dimethylxanthine <=> 5-Acetylamino-6-formylamino-3-methyluracil (R07940, EC 2.3.1.5). Catalysed by arylamine N-acetyltransferase: 104149333, 104149334, 104149335.
* 1,7-Dimethylxanthine => 1,7-Dimethyluric acid. 1,7-Dimethylxanthine + Oxygen + H2O <=> 1,7-Dimethyluric acid + Hydrogen peroxide (R07977, EC 1.17.3.2). Catalysed by xanthine dehydrogenase/oxidase: XDH.
* Theobromine => 3,7-Dimethyluric acid. Theobromine + H2O + Oxygen <=> 3,7-Dimethyluric acid + Hydrogen peroxide (R07978, EC 1.17.3.2). Catalysed by xanthine dehydrogenase/oxidase: XDH.
* 7-Methylxanthine => 7-Methyluric acid. 7-Methylxanthine + Oxygen + H2O <=> 7-Methyluric acid + Hydrogen peroxide (R07979, EC 1.17.3.2). Catalysed by xanthine dehydrogenase/oxidase: XDH.
